CDP-diacylglycerol biosynthesis in Secundilactobacillus silagincola

Class: Phospholipid metabolism. Proteins placed by automatic annotation (unreviewed entries).

Sub-pathway: CDP-diacylglycerol from sn-glycerol 3-phosphate
Step 3 of 3: phosphatidate cytidylyltransferase (EC 2.7.7.41). Genes: cdsA (IWT5_01461, A0A1Z5J2R8)
  a 1,2-diacyl-sn-glycero-3-phosphate + CTP + H(+) = a CDP-1,2-diacyl-sn-glycerol + diphosphate [RHEA:16229]
